MapMan bin: not assigned > no ontology > formin homology 2 domain-containing protein
Species: Eucalyptus grandis
Database: MapMan bin assignment (MapMan 3, Phytozome 201)
Identifier: 35.1.20
Parent bin: not assigned > no ontology

Genes assigned to this bin (16):
LOC104448355, EUGRSUZ_D02585, EUGRSUZ_C01936, LOC104439757, LOC104433568, EUGRSUZ_B01924, LOC104439914, LOC104456189, LOC104437541, LOC104432936, EUGRSUZ_H00689, LOC108956943, LOC104437132, EUGRSUZ_C01935, LOC104432291, LOC104418448
